One subsystem of Minicystis-rosea (paromita98/RECONSTRUCTION-OF-GENOME-SCALE-METABOLIC-MODEL), a genome-scale metabolic model of Minicystis rosea: 3 reactions and 2 genes.

1. Acetate:CoA ligase (AMP-forming), EC 6.2.1.1
   ATP + CoA + Acetate => H+ + AMP + PPi + Acetyl-CoA  (cytosol)
   Genes: NZ_CP016211_1_10889670_10887721 or NZ_CP016211_1_9541861_9543774
   KEGG R00235; MetaNetX MNXR95413

2. ATP:acetate adenylyltransferase, EC 6.2.1.1
   ATP + Acetate => PPi + Acetyl adenylate  (cytosol)
   Genes: NZ_CP016211_1_10889670_10887721 or NZ_CP016211_1_9541861_9543774
   KEGG R00316; MetaNetX MNXR105307

3. acetyl adenylate:CoA acetyltransferase, EC 6.2.1.1
   CoA + Acetyl adenylate => H+ + AMP + Acetyl-CoA  (cytosol)
   Genes: NZ_CP016211_1_10889670_10887721 or NZ_CP016211_1_9541861_9543774
   KEGG R00236; MetaNetX MNXR105304

Genes: NZ_CP016211_1_10889670_10887721, NZ_CP016211_1_9541861_9543774

Subsystem: PWY-8328